# Fructose and mannose metabolism - Plesiomonas shigelloides
KEGG pathway pshi00051
Organism: Plesiomonas shigelloides (Prokaryotes > Bacteria > Enterobacteria > Plesiomonas)
The steps and any description are KEGG's general ones. This genome's genes are matched to them by orthology.
Only part of this genome's gene assignments is listed here.
Class: Metabolism > Carbohydrate metabolism

Reactions:
* D-Fructose 6-phosphate => D-Fructose 1,6-bisphosphate. ATP + D-Fructose 6-phosphate <=> ADP + D-Fructose 1,6-bisphosphate (R00756, EC 2.7.1.11). Catalysed by 6-phosphofructokinase 1: pfkA (SAMEA2665130_2866); 6-phosphofructokinase 2: pfkB (SAMEA2665130_1449).
* D-Fructose 1,6-bisphosphate => D-Fructose 6-phosphate. D-Fructose 1,6-bisphosphate + H2O <=> D-Fructose 6-phosphate + Orthophosphate (R00762, EC 3.1.3.11). Catalysed by fructose-1,6-bisphosphatase II: glpX (SAMEA2665130_2859); fructose-1,6-bisphosphatase I: fbp (SAMEA2665130_2694).
* D-Fructose 1,6-bisphosphate <=> D-Glyceraldehyde 3-phosphate. D-Fructose 1,6-bisphosphate <=> Glycerone phosphate + D-Glyceraldehyde 3-phosphate (R01068, EC 4.1.2.13). Catalysed by fructose-bisphosphate aldolase, class II: fbaA (SAMEA2665130_2392).
* D-Glyceraldehyde 3-phosphate <=> Glycerone phosphate (R01015, EC 5.3.1.1). Catalysed by triosephosphate isomerase (TIM): tpiA (SAMEA2665130_2865).
* D-Fructose 1-phosphate <=> Glycerone phosphate + D-Glyceraldehyde (R02568, EC 4.1.2.13). Catalysed by fructose-bisphosphate aldolase, class II: fbaA.
* D-Fructose 1-phosphate => D-Fructose 1,6-bisphosphate. ATP + D-Fructose 1-phosphate <=> ADP + D-Fructose 1,6-bisphosphate (R13203, EC 2.7.1.56). Catalysed by 1-phosphofructokinase: lacC (SAMEA2665130_1718).
* L-Fucose <=> L-Fuculose (R03163, EC 5.3.1.25, 5.3.1.3). Catalysed by L-fucose/D-arabinose isomerase: fucI (SAMEA2665130_0773).
* L-Fuculose => L-Fuculose 1-phosphate. ATP + L-Fuculose <=> ADP + L-Fuculose 1-phosphate (R03241, EC 2.7.1.51). Catalysed by L-fuculokinase: fucK (SAMEA2665130_0774).
* L-Fuculose 1-phosphate => (S)-Lactaldehyde + Glycerone phosphate. L-Fuculose 1-phosphate <=> Glycerone phosphate + (S)-Lactaldehyde (R02262, EC 4.1.2.17). Catalysed by L-fuculose-phosphate aldolase: fucA (SAMEA2665130_0771).
* alpha-L-Fucopyranose <=> beta-L-Fucopyranose (R10764, EC 5.1.3.29). Catalysed by L-fucose mutarotase: fucU (SAMEA2665130_0775).
* D-Mannitol 1-phosphate <=> Mannitol. D-Mannitol 1-phosphate + H2O <=> Mannitol + Orthophosphate (R02167, EC 3.1.3.22). Catalysed by mannitol-1-/sugar-/sorbitol-6-phosphatase: yfbT (SAMEA2665130_0780); mannitol-1-/sugar-/sorbitol-6-/2-deoxyglucose-6-phosphatase: yniC (SAMEA2665130_1528).
